A KEGG organism pathway
Organism: Colletotrichum destructivum (Eukaryotes > Fungi > Ascomycetes > Sordariomycetes)
Derived from the reference map by orthology, which does not show that the pathway is active here.

## Reaction sequence 1
1) D-Galactose <=> alpha-D-Galactose (R10619, EC 5.1.3.3). Catalysed by aldose 1-epimerase: CDEST_03647 (87940150), CDEST_07001 (87943504).
2) alpha-D-Galactose => alpha-D-Galactose 1-phosphate. ATP + alpha-D-Galactose <=> ADP + alpha-D-Galactose 1-phosphate (R01092, EC 2.7.1.6). Catalysed by galactokinase: CDEST_09732 (87946235).
3) alpha-D-Galactose 1-phosphate + UDP-glucose <=> UDP-alpha-D-galactose + D-Glucose 1-phosphate. UDP-glucose + alpha-D-Galactose 1-phosphate <=> D-Glucose 1-phosphate + UDP-alpha-D-galactose (R00955, EC 2.7.7.12). Catalysed by UDPglucose--hexose-1-phosphate uridylyltransferase: CDEST_10968 (87947468).
4) UDP-alpha-D-galactose <=> UDP-glucose. UDP-glucose <=> UDP-alpha-D-galactose (R00291, EC 5.1.3.2). Catalysed by UDP-glucose 4-epimerase: CDEST_10844 (87947344).

## Further reactions
UDP-alpha-D-galactose <=> UDP-alpha-D-galactofuranose (R00505, EC 5.4.99.9). Catalysed by UDP-galactopyranose mutase: CDEST_06534 (87943037).
D-Galactonate => 2-Dehydro-3-deoxy-D-galactonate. D-Galactonate <=> 2-Dehydro-3-deoxy-D-galactonate + H2O (R03033, EC 4.2.1.6). Catalysed by galactonate dehydratase: CDEST_05707 (87942210), CDEST_11498 (87947998).
D-Tagatose 6-phosphate <=> D-Tagatose 1,6-bisphosphate. D-Tagatose 6-phosphate + ATP <=> D-Tagatose 1,6-bisphosphate + ADP (R03236, EC 2.7.1.11). Catalysed by 6-phosphofructokinase 1: CDEST_08281 (87944784).
D-Tagatose 6-phosphate <=> D-Tagatose 1,6-bisphosphate. CTP + D-Tagatose 6-phosphate <=> CDP + D-Tagatose 1,6-bisphosphate (R03237, EC 2.7.1.11). Catalysed by 6-phosphofructokinase 1: CDEST_08281.
D-Tagatose 6-phosphate <=> D-Tagatose 1,6-bisphosphate. UTP + D-Tagatose 6-phosphate <=> UDP + D-Tagatose 1,6-bisphosphate (R03238, EC 2.7.1.11). Catalysed by 6-phosphofructokinase 1: CDEST_08281.
D-Tagatose 6-phosphate <=> D-Tagatose 1,6-bisphosphate. ITP + D-Tagatose 6-phosphate <=> IDP + D-Tagatose 1,6-bisphosphate (R03239, EC 2.7.1.11). Catalysed by 6-phosphofructokinase 1: CDEST_08281.
D-Galactose => D-Galactonate. D-Galactose + Oxygen + H2O <=> D-Galactonate + Hydrogen peroxide (R01098, EC 1.1.3.9). Catalysed by galactose oxidase: CDEST_05190 (87941693), CDEST_10222 (87946724).
Lactose => alpha-D-Glucose + D-Galactose. Lactose + H2O <=> alpha-D-Glucose + D-Galactose (R01678, EC 3.2.1.23). Catalysed by beta-galactosidase: CDEST_04129 (87940632), CDEST_04145 (87940648), CDEST_08678 (87945181), CDEST_13294 (87949794).
alpha-D-Glucose <=> alpha-D-Glucose 6-phosphate. ATP + alpha-D-Glucose <=> ADP + alpha-D-Glucose 6-phosphate (R01786, EC 2.7.1.1). Catalysed by hexokinase: CDEST_02984 (87939487), CDEST_04270 (87940773), CDEST_07810 (87944313), CDEST_08791 (87945294).
Galactan => D-Galactose. Galactan + H2O <=> D-Galactose + Galactan (R01105, EC 3.2.1.23). Catalysed by beta-galactosidase: CDEST_04129, CDEST_04145, CDEST_08678, CDEST_13294.
alpha-D-Galactosyl-(1->3)-1D-myo-inositol <=> D-Galactose + myo-Inositol. alpha-D-Galactosyl-(1->3)-1D-myo-inositol + H2O <=> myo-Inositol + D-Galactose (R01194, EC 3.2.1.22). Catalysed by alpha-galactosidase: CDEST_01826 (87938329), CDEST_04375 (87940878), CDEST_05896 (87942399), CDEST_12768 (87949268).
Raffinose => Sucrose. Raffinose + H2O <=> D-Galactose + Sucrose (R01103, EC 3.2.1.22). Catalysed by alpha-galactosidase: CDEST_01826, CDEST_04375, CDEST_05896, CDEST_12768.
Sucrose => D-Glucose + D-Fructose. Sucrose + H2O <=> D-Fructose + D-Glucose (R00801, EC 3.2.1.10, 3.2.1.20, 3.2.1.26). Catalysed by oligo-1,6-glucosidase: CDEST_00484 (87936987), CDEST_13188 (87949688); alpha-glucosidase: CDEST_02665 (87939168), CDEST_12549 (87949049), CDEST_14086 (87950586); beta-fructofuranosidase: CDEST_03517 (87940020), CDEST_06120 (87942623).
Raffinose => Melibiose. Raffinose + H2O <=> Melibiose + D-Fructose (R02410, EC 3.2.1.26). Catalysed by beta-fructofuranosidase: CDEST_03517, CDEST_06120.
Melibiose => D-Galactose + D-Glucose. Melibiose + H2O <=> D-Galactose + D-Glucose (R01101, EC 3.2.1.22). Catalysed by alpha-galactosidase: CDEST_01826, CDEST_04375, CDEST_05896, CDEST_12768.
Stachyose => D-Galactose + Raffinose. Stachyose + H2O <=> Raffinose + D-Galactose (R03634, EC 3.2.1.22). Catalysed by alpha-galactosidase: CDEST_01826, CDEST_04375, CDEST_05896, CDEST_12768.
Stachyose => D-Gal alpha 1->6D-Gal alpha 1->6D-Glucose. Stachyose + H2O <=> D-Gal alpha 1->6D-Gal alpha 1->6D-Glucose + D-Fructose (R03635, EC 3.2.1.26). Catalysed by beta-fructofuranosidase: CDEST_03517, CDEST_06120.
D-Gal alpha 1->6D-Gal alpha 1->6D-Glucose => Melibiose + D-Galactose. D-Gal alpha 1->6D-Gal alpha 1->6D-Glucose + H2O <=> D-Galactose + Melibiose (R05549, EC 3.2.1.22). Catalysed by alpha-galactosidase: CDEST_01826, CDEST_04375, CDEST_05896, CDEST_12768.
D-Glucose 1-phosphate <=> UDP-glucose. UTP + D-Glucose 1-phosphate <=> Diphosphate + UDP-glucose (R00289, EC 2.7.7.9). Catalysed by UTP--glucose-1-phosphate uridylyltransferase: CDEST_03323 (87939826).
D-Glucose 1-phosphate <=> alpha-D-Glucose 6-phosphate (R00959, EC 5.4.2.2). Catalysed by phosphoglucomutase: CDEST_09864 (87946366).
3-beta-D-Galactosyl-sn-glycerol <=> Glycerol + D-Galactose. 3-beta-D-Galactosyl-sn-glycerol + H2O <=> D-Galactose + Glycerol (R01104, EC 3.2.1.22). Catalysed by alpha-galactosidase: CDEST_01826, CDEST_04375, CDEST_05896, CDEST_12768.
Epimelibiose <=> D-Mannose + D-Galactose. Epimelibiose + H2O <=> D-Mannose + D-Galactose (R01329, EC 3.2.1.22). Catalysed by alpha-galactosidase: CDEST_01826, CDEST_04375, CDEST_05896, CDEST_12768.
Melibiitol <=> D-Sorbitol + D-Galactose. Melibiitol + H2O <=> D-Sorbitol + D-Galactose (R02926, EC 3.2.1.22). Catalysed by alpha-galactosidase: CDEST_01826, CDEST_04375, CDEST_05896, CDEST_12768.

Name of this pathway: Galactose metabolism - Colletotrichum destructivum
KEGG pathway cdet00052
Class: Metabolism > Carbohydrate metabolism

## Modules complete in this genome
Galactose degradation, Leloir pathway, galactose => alpha-D-glucose-1P (M00632)
UDP-Gal biosynthesis, Gal => UDP-Gal (M00554)
UDP-Galf biosynthesis, UDP-Glc => UDP-Galf (M01004)
